Ubiquinone biosynthesis in Laceyella sacchari FBKL4.010

Genome GCA_002893785.1 (Bacilli); 5 of 9 orthologous groups present.

- UbiA, 4-hydroxybenzoate polyprenyltransferase (COG0382; EC 2.5.1.39): C1X05_07480 (AUS08699.1, 289 aa)
- UbiD, 3-polyprenyl-4-hydroxybenzoate decarboxylase catalytic subunit (COG0043; EC 4.1.1.98): C1X05_03010 (AUS07896.1, 586 aa)
- UbiX, 3-polyprenyl-4-hydroxybenzoate decarboxylase partner subunit (COG0163; EC 2.5.1.129): C1X05_07485 (AUS08700.1, 199 aa)
- UbiH, 2-polyprenyl-6-methoxyphenol hydroxylase (COG0654; EC 1.14.13.240): C1X05_04295 (AUS08122.1, 542 aa)
- UbiG, 2-polyprenyl-6-hydroxyphenol methylase (COG2227; EC 2.1.1.222): C1X05_02700 (AUS07840.1, 223 aa), C1X05_13950 (AUS09813.1, 452 aa), C1X05_14710 (AUS09953.1, 216 aa)
Not found in this genome: UbiC (COG3161), AarF (COG0661), COQ7 (COG2941), COQ4 (COG5031)
